Protein ubiquitination in Eimeria acervulina

Class: Protein modification. Proteins placed by automatic annotation (unreviewed entries).

Other members. Genes: EAH_00027290 (U6GCF7), EAH_00058800 (U6GE18), EAH_00039300 (U6GFN3), EAH_00013630 (U6GKJ8), EAH_00023110 (U6GQ58)
